Carbohydrate-active enzymes of one genome, by CAZy family (locus or protein name [GenBank protein]).
Glycoside Hydrolases (GH) in 23 proteins; GlycosylTransferases (GT) in 53 proteins; Carbohydrate Esterases (CE) in 2 proteins; Carbohydrate-Binding Modules (CBM) in 4 proteins

GH3
  GbCGDNIH1_1258 [ABI62156.1]
GH13
  GbCGDNIH1_0752 [ABI61650.1]
  GbCGDNIH1_0747 [ABI61645.1]
  GbCGDNIH1_0751 [ABI61649.2]
GH15
  GbCGDNIH1_1316 [ABI62214.1]
GH23
  GbCGDNIH1_1851 [ABI62749.1]
  GbCGDNIH1_1817 [ABI62715.1]
  GbCGDNIH1_1438 [ABI62336.1]
  GbCGDNIH1_1194 [ABI62092.1]
GH77
  GbCGDNIH1_0748 [ABI61646.2]
GH102
  GbCGDNIH1_2333 [ABI63231.1]
GH103
  GbCGDNIH1_1070 [ABI61968.1]
GH108
  GbCGDNIH1_1548 [ABI62446.1]
GH176
  GbCGDNIH1_2158 [ABI63056.1]
GH186
  GbCGDNIH1_0647 [ABI61545.1]
  GbCGDNIH1_0985 [ABI61883.1]
GHnc
  GbCGDNIH1_1768 [ABI62666.1]
  GbCGDNIH1_0503 [ABI61401.1]
  GbCGDNIH1_0673 [ABI61571.2]
GT2
  GbCGDNIH1_2416 [ABI63314.1]
  GbCGDNIH1_1464 [ABI62362.1]
  GbCGDNIH1_1450 [ABI62348.1]
  GbCGDNIH1_1141 [ABI62039.1]
  GbCGDNIH1_0984 [ABI61882.1]
  GbCGDNIH1_0106 [ABI61004.1]
  GbCGDNIH1_0717 [ABI61615.1]
  GbCGDNIH1_0324 [ABI61222.1]
  GbCGDNIH1_1979 [ABI62877.2]
GT2+GT2
  GbCGDNIH1_2390 [ABI63288.1]
  GbCGDNIH1_2152 [ABI63050.1]
GT2+GT4
  GbCGDNIH1_1539 [ABI62437.1]
GT2+GT4+GT2
  GbCGDNIH1_0744 [ABI61642.1]
GT2+GTnc
  GbCGDNIH1_0196 [ABI61094.1]
GT4
  GbCGDNIH1_2247 [ABI63145.1]
  GbCGDNIH1_1752 [ABI62650.1]
  GbCGDNIH1_0198 [ABI61096.1]
  GbCGDNIH1_0244 [ABI61142.1]
  GbCGDNIH1_0248 [ABI61146.1]
  GbCGDNIH1_0327 [ABI61225.1]
  GbCGDNIH1_0478 [ABI61376.1]
  GbCGDNIH1_0536 [ABI61434.1]
  GbCGDNIH1_0649 [ABI61547.1]
  GbCGDNIH1_1389 [ABI62287.1]
  GbCGDNIH1_1984 [ABI62882.2]
GT4+GT2
  GbCGDNIH1_0743 [ABI61641.1]
GT5
  GbCGDNIH1_2341 [ABI63239.1]
GT9
  GbCGDNIH1_1985 [ABI62883.1]
  GbCGDNIH1_1534 [ABI62432.1]
  GbCGDNIH1_0328 [ABI61226.1]
GT19
  GbCGDNIH1_1441 [ABI62339.1]
GT20
  GbCGDNIH1_1731 [ABI62629.1]
  GbCGDNIH1_0746 [ABI61644.1]
GT21
  GbCGDNIH1_2402 [ABI63300.1]
GT28
  GbCGDNIH1_0429 [ABI61327.1]
GT30
  GbCGDNIH1_2245 [ABI63143.2]
GT35
  GbCGDNIH1_2414 [ABI63312.1]
GT51
  GbCGDNIH1_2355 [ABI63253.1]
  GbCGDNIH1_0281 [ABI61179.1]
  GbCGDNIH1_0369 [ABI61267.1]
GT112
  GbCGDNIH1_0456 [ABI61354.1]
  GbCGDNIH1_1646 [ABI62544.1]
GT119
  GbCGDNIH1_1466 [ABI62364.1]
  GbCGDNIH1_0430 [ABI61328.1]
GTnc
  GbCGDNIH1_0062 [ABI60960.1]
  GbCGDNIH1_0228 [ABI61126.1]
  GbCGDNIH1_0060 [ABI60958.1]
  GbCGDNIH1_0741 [ABI61639.1]
  GbCGDNIH1_1501 [ABI62399.1]
CE4
  GbCGDNIH1_0418 [ABI61316.1]
CE11
  GbCGDNIH1_0422 [ABI61320.1]
CBM48+GH13
  GbCGDNIH1_2172 [ABI63070.1]
  GbCGDNIH1_0749 [ABI61647.1]
  GbCGDNIH1_0750 [ABI61648.1]
  GbCGDNIH1_0916 [ABI61814.2]

The entry described above is Granulibacter bethesdensis CGDNIH1.